Mycolicibacterium boenickei DSM 44677

Carbohydrate-active enzymes of this genome, by CAZy family (locus or protein name [GenBank protein]).
Taxonomy ID: 146017
Lineage: cellular organisms; Bacteria; Bacillati; Actinomycetota; Actinomycetes; Mycobacteriales; Mycobacteriaceae; Mycolicibacterium
Glycoside Hydrolases (GH) in 42 proteins; GlycosylTransferases (GT) in 42 proteins; Carbohydrate Esterases (CE) in 25 proteins; Carbohydrate-Binding Modules (CBM) in 9 proteins

GH1 (1): H5U98_31365 [UNB99882.1]
GH2 (1): H5U98_14635 [UNC02963.1]
GH3 (2): H5U98_18930 (fragment) [UNC03051.1]; H5U98_01535 [UNC00169.1]
GH5 (2): H5U98_04225 [UNC00656.1]; H5U98_30975 [UNB99812.1]
GH6 (1): H5U98_02050 [UNC00258.1]
GH13 (5): H5U98_30430 (TreS) [UNB99710.1]; H5U98_14375 [UNC02450.1]; H5U98_09135 [UNC01516.1]; H5U98_10455 [UNC01746.1]; H5U98_16075 (TreY) [UNB97144.1]
GH15 (1): H5U98_11065 [UNC01860.1]
GH16 (2): H5U98_06945 [UNC01124.1]; H5U98_02730 [UNC02747.1]
GH38 (1): H5U98_25180 [UNB98768.1]
GH57 (1): H5U98_19840 [UNB97815.1]
GH63 (1): H5U98_31270 [UNB99864.1]
GH65 (1): H5U98_23745 [UNC03131.1]
GH76 (1): H5U98_03310 [UNC00489.1]
GH77 (1): H5U98_13975 (MalQ) [UNC02381.1]
GH178 (1): H5U98_30325 [UNB99691.1]
GH183 (5): H5U98_11590 [UNC01958.1]; H5U98_20835 [UNB97998.1]; H5U98_11775 [UNC01992.1]; H5U98_11635 [UNC01966.1]; H5U98_28980 [UNC03234.1]
GHnc (11): H5U98_31080 [UNB99828.1]; H5U98_10735 [UNC01798.1]; H5U98_06630 [UNC01070.1]; H5U98_11740 [UNC01985.1]; H5U98_08285 [UNC01367.1]; H5U98_29005 [UNB99456.1]; H5U98_31110 [UNB99834.1]; H5U98_12095 [UNC02049.1]; H5U98_05045 [UNC00796.1]; H5U98_15030 [UNC02564.1]; H5U98_10730 [UNC01797.1]
GT1 (3): H5U98_22545 [UNB98312.1]; H5U98_03230 (fragment) [UNC02754.1]; H5U98_18205 [UNB97516.1]
GT2 (8): H5U98_29710 [UNB99580.1]; H5U98_29920 [UNB99620.1]; H5U98_28295 [UNC03227.1]; H5U98_13155 [UNC02240.1]; H5U98_24935 (MftF) [UNB98723.1]; H5U98_24810 [UNB98699.1]; H5U98_08720 [UNC01443.1]; H5U98_21865 [UNB98185.1]
GT4 (11): H5U98_14465 [UNC02467.1]; H5U98_19845 [UNB97816.1]; H5U98_29000 [UNB99455.1]; H5U98_17420 [UNB97389.1]; H5U98_12235 [UNC02073.1]; H5U98_29015 [UNB99458.1]; H5U98_26130 [UNB98933.1]; H5U98_30335 [UNB99693.1]; H5U98_01460 [UNC00155.1]; H5U98_26590 (MshA) [UNB99017.1]; H5U98_08190 (GlgA) [UNC01349.1]
GT20 (1): H5U98_04150 [UNC00641.1]
GT28 (1): H5U98_12370 (MurG) [UNC02096.1]
GT35 (1): H5U98_09140 [UNC01517.1]
GT39 (1): H5U98_06435 [UNC01039.1]
GT51 (3): H5U98_11520 (Pona2) [UNC01945.1]; H5U98_31205 [UNB99851.1]; H5U98_28520 (Pona2) [UNB99363.1]
GT53 (3): H5U98_29815 [UNB99600.1]; H5U98_29810 [UNB99599.1]; H5U98_29820 [UNB99601.1]
GT81 (1): H5U98_08170 [UNC02850.1]
GT83 (1): H5U98_13300 [UNC02266.1]
GT85 (1): H5U98_29805 [UNB99598.1]
GT87 (4): H5U98_14960 [UNC02552.1]; H5U98_07870 [UNC02844.1]; H5U98_12270 [UNC02078.1]; H5U98_30180 [UNB99666.1]
GT89 (1): H5U98_29905 [UNB99617.1]
GT119 (2): H5U98_12365 (FtsW) [UNC02095.1]; H5U98_00110 [UNB99910.1]
CE1 (8): H5U98_20945 [UNB98018.1]; H5U98_29900 [UNB99616.1]; H5U98_14355 [UNC02446.1]; H5U98_29890 [UNC03246.1]; H5U98_13885 (fragment) [UNC02363.1]; H5U98_30720 [UNC03259.1]; H5U98_26170 [UNB98940.1]; H5U98_29895 [UNB99615.1]
CE4 (2): H5U98_08515 [UNC02857.1]; H5U98_07395 [UNC01202.1]
CE5 (12): H5U98_11425 [UNC01928.1]; H5U98_05815 [UNC00929.1]; H5U98_29610 [UNC03243.1]; H5U98_24330 [UNC03152.1]; H5U98_24320 [UNB98616.1]; H5U98_20860 [UNB98003.1]; H5U98_06870 [UNC01110.1]; H5U98_25830 [UNB98882.1]; H5U98_04220 [UNC00655.1]; H5U98_24325 [UNC03151.1]; H5U98_30920 [UNB99802.1]; H5U98_24315 [UNB98615.1]
CE9 (1): H5U98_20760 (NagA) [UNB97983.1]
CE14 (2): H5U98_07305 (McA) [UNC01185.1]; H5U98_07995 (MshB) [UNC01315.1]
CBM2 (1): H5U98_15150 [UNC02584.1]
CBM13 (1): H5U98_25465 [UNB98817.1]
CBM48+GH13 (4): H5U98_09130 (GlgB) [UNC01515.1]; H5U98_16080 (TreZ) [UNB97145.1]; H5U98_16070 (GlgX) [UNB97143.1]; H5U98_30390 (GlgX) [UNB99703.1]
CBM50 (2): H5U98_15470 [UNC02641.1]; H5U98_14025 [UNC02387.1]
CBM50+CBM50+CBM50 (1): H5U98_15025 [UNC02563.1]